Organism: Durvillaea antarctica. Proteins placed by automatic annotation (unreviewed entries).

Member: cytochrome-c oxidase (EC 7.1.1.9). Genes: COI (B8YNE6)
  4 Fe(II)-[cytochrome c] + O2 + 8 H(+)(in) = 4 Fe(III)-[cytochrome c] + 2 H2O + 4 H(+)(out) [RHEA:11436]

Pathway: oxidative phosphorylation (energy metabolism) in Durvillaea antarctica.
